MapMan bin: Coenzyme metabolism > lipoic acid biosynthesis > lipoyltransferase
Species: Davidia involucrata
Database: MapMan bin assignment (PLAZA 5.0)
Identifier: 7.15.2
Parent bin: Coenzyme metabolism > lipoic acid biosynthesis

Genes assigned to this bin (3):
- Dinv08058
- Dinv29831
- Dinv29837
